One carbon pool by folate in Gardnerella swidsinskii
Subsystem of 2792979.8 (emmamglass/bacterialvaginosis_interactions), a genome-scale metabolic model of Gardnerella swidsinskii. It holds 14 reactions and 9 genes.
The model file names no subsystems; reactions are grouped by the subsystem or pathway that their identifiers have in BiGG, VMH, KEGG or MetaCyc, so a group may be only a fragment of its pathway.
The model names genes by KEGG entries, such as lpil:LIP_0154. These are probably homologs, not this organism's own genes.

reaction | equation | compartment | EC | gene rule | PMID
5-Formyltetrahydrofolate Cyclo-Ligase | 5-Formyltetrahydrofolate + ATP -> 5-10-Methenyltetrahydrofolate + ADP + Phosphate | cytosol | 6.3.3.2 | lpil:LIP_0154 | -
N2-Formyl-N1-(5-phospho-D-ribosyl)glycinamide formyltransferase | 2 H+ + Tetrahydrofolate + N-Formyl-GAR <-> H2O + 5-10-Methenyltetrahydrofolate + GAR | cytosol | 2.1.2.2 | gva:HMPREF0424_1029 | -
Methenyltetrahydrofolate Cyclohydrolase | H+ + 10-Formyltetrahydrofolate <-> H2O + 5-10-Methenyltetrahydrofolate | cytosol | 3.5.4.9 | gva:HMPREF0424_0600 | -
Methylenetetrahydrofolate Dehydrogenase (Nadp+) | NADPH + 5-10-Methenyltetrahydrofolate <-> NADP + 5-10-Methylenetetrahydrofolate | cytosol | 1.5.1.5 | gva:HMPREF0424_0600 | -
5-Methyltetrahydrofolate:Nad+ Oxidoreductase | NADH + H+ + 5-10-Methylenetetrahydrofolate <-> 5-Methyltetrahydrofolate + NAD | cytosol | 1.5.1.20 | gva:HMPREF0424_0933 | -
5,10-methylenetetrahydrofolate reductase (FADH)-(NADP) | NADPH + H+ + 5-10-Methylenetetrahydrofolate <-> NADP + 5-Methyltetrahydrofolate | cytosol | 1.5.1.20 | gva:HMPREF0424_0933 | -
10-Formyltetrahydrofolate:L-methionyl-tRNA N-formyltransferase | 10-Formyltetrahydrofolate + L-Methionyl-tRNA <-> Tetrahydrofolate + N-Formylmethionyl-tRNA + H+ | cytosol | 2.1.2.9 | thep:DYI95_004580 or tmr:Tmar_0918 or gva:HMPREF0424_0899 | -
5,6,7,8-Tetrahydrofolate:Nadp+ Oxidoreductase | Folate + 2 NADPH + 2 H+ <-> 2 NADP + Tetrahydrofolate | cytosol | 1.5.1.3 | gva:HMPREF0424_0405 | -
5,6,7,8-tetrahydrofolate:NADP+ oxidoreductase | NADP + Tetrahydrofolate <-> NADPH + H+ + Dihydrofolate | cytosol | 1.5.1.3 | gva:HMPREF0424_0405 | -
Dihydrofolate:NAD+ oxidoreductase | Dihydrofolate + NAD <-> NADH + H+ + Folate | cytosol | 1.5.1.3 | gva:HMPREF0424_0405 | -
5,6,7,8-Tetrahydrofolate:NAD+ oxidoreductase | 2 NAD + Tetrahydrofolate <-> 2 NADH + 2 H+ + Folate | cytosol | 1.5.1.3 | gva:HMPREF0424_0405 | -
Dihydrofolate:NADP+ oxidoreductase | NADP + Dihydrofolate <-> NADPH + H+ + Folate | cytosol | 1.5.1.3 | gva:HMPREF0424_0405 | -
5,6,7,8-Tetrahydrofolate:NAD+ oxidoreductase | NADH + H+ + Dihydrofolate <-> NAD + Tetrahydrofolate | cytosol | 1.5.1.3 | gva:HMPREF0424_0405 | -
Formate--Tetrahydrofolate Ligase | ATP + Formate + Tetrahydrofolate <-> ADP + Phosphate + 10-Formyltetrahydrofolate | cytosol | 6.3.4.3 | gva:HMPREF0424_1261 | -